5-methoxycarbonylmethyl-2-thiouridine-tRNA biosynthesis in Sterrhoptilus dennistouni

Class: tRNA modification. Proteins placed by automatic annotation (unreviewed entries).

Other members. Genes: Elp1 (STEDEN_R12760, A0A7K9RG96), Urm1 (STEDEN_R03531, A0A7K9RNF0), Elp6 (STEDEN_R02766, A0A7K9RPB7), Elp4 (STEDEN_R04197, A0A7K9S5Y1)
